FMN biosynthesis in Kluyvera genomosp. 3

Class: Cofactor biosynthesis. Proteins placed by automatic annotation (unreviewed entries).

Sub-pathway: FMN from riboflavin (ATP route)
Step 1 of 1: riboflavin kinase (EC 2.7.1.26); FAD synthase (EC 2.7.7.2). Genes: ribF (GY169_19930, A0A6G9RPS6)
  riboflavin + ATP = FMN + ADP + H(+) [RHEA:14357]
  FMN + ATP + H(+) = FAD + diphosphate [RHEA:17237]
